Carbohydrate-active enzymes of one genome, by CAZy family (locus or protein name [GenBank protein]).
Glycoside Hydrolases (GH) in 38 proteins; GlycosylTransferases (GT) in 54 proteins; Polysaccharide Lyases (PL) in 4 proteins; Carbohydrate Esterases (CE) in 8 proteins; Auxiliary Activitys (AA) in 1 proteins; Carbohydrate-Binding Modules (CBM) in 17 proteins

GH1 (1): J7S33_30785 [QTR03273.1]
GH3 (3): J7S33_13550 [QTR05520.1]; J7S33_20600 [QTR01708.1]; J7S33_14110 [QTR06182.1]
GH4 (1): J7S33_08155 [QTR04769.1]
GH5 (1): J7S33_01880 [QTR03816.1]
GH9 (1): J7S33_21420 [QTR01825.1]
GH13 (3): J7S33_25945 (TreY) [QTR02516.1]; J7S33_05925 [QTR06004.1]; J7S33_32060 [QTR06524.1]
GH15 (1): J7S33_28490 [QTR02901.1]
GH18 (2): J7S33_31990 [QTR03463.1]; J7S33_29315 [QTR03038.1]
GH18+CBM5 (1): J7S33_23385 [QTR02132.1]
GH20+CBM12 (1): J7S33_10600 [QTR05110.1]
GH25 (2): J7S33_16875 [QTR01167.1]; J7S33_16880 (fragment) [QTR01168.1]
GH27 (1): J7S33_03365 (fragment) [QTR04046.1]
GH33 (1): J7S33_04175 [QTR04173.1]
GH57 (1): J7S33_21320 [QTR01807.1]
GH65 (1): J7S33_05150 [QTR04317.1]
GH76 (1): J7S33_16570 [QTR01121.1]
GH77 (1): J7S33_25930 [QTR02514.1]
GH92 (2): J7S33_21155 [QTR01788.1]; J7S33_21170 [QTR01791.1]
GH171 (1): J7S33_14115 [QTR05600.1]
GH184 (1): J7S33_11220 [QTR05202.1]
GH191 (1): J7S33_04235 [QTR05964.1]
GHnc (5): J7S33_16755 [QTR01148.1]; J7S33_12260 [QTR06132.1]; J7S33_12290 [QTR05342.1]; J7S33_25195 [QTR02405.1]; J7S33_26770 [QTR06418.1]
GT1 (6): J7S33_03610 [QTR04088.1]; J7S33_08935 [QTR04881.1]; J7S33_26535 [QTR02609.1]; J7S33_31960 (fragment) [QTR03458.1]; J7S33_06775 [QTR04563.1]; J7S33_30345 [QTR03205.1]
GT2 (9): J7S33_00350 [QTR03559.1]; J7S33_26815 [QTR02649.1]; J7S33_03375 [QTR04048.1]; J7S33_32120 [QTR03480.1]; J7S33_05210 [QTR04327.1]; J7S33_03380 [QTR04049.1]; J7S33_14890 (fragment) [QTR05709.1]; J7S33_05195 (fragment) [QTR04325.1]; J7S33_19780 [QTR01589.1]
GT2+GT4 (1): J7S33_05525 [QTR05996.1]
GT2+GTnc (1): J7S33_19755 [QTR01586.1]
GT4 (23): J7S33_14990 (fragment) [QTR05722.1]; J7S33_17520 (MshA) [QTR01271.1]; J7S33_19765 (fragment) [QTR01587.1]; J7S33_15390 [QTR05780.1]; J7S33_21315 [QTR01806.1]; J7S33_05285 [QTR04336.1]; J7S33_15405 [QTR06209.1]; J7S33_02410 [QTR03903.1]; J7S33_26840 [QTR02652.1]; J7S33_04270 (PelF) [QTR04186.1]; J7S33_08545 [QTR04827.1]; J7S33_26870 (fragment) [QTR06422.1]; J7S33_05280 [QTR04335.1]; J7S33_25715 [QTR02488.1]; J7S33_19770 [QTR06301.1]; J7S33_18450 [QTR01397.1]; J7S33_19750 [QTR01585.1]; J7S33_17920 [QTR01333.1]; J7S33_28825 (PelF) [QTR06464.1]; J7S33_26845 [QTR02653.1]; J7S33_03890 (fragment) [QTR04129.1]; J7S33_17925 [QTR01334.1]; J7S33_03880 (fragment) [QTR04128.1]
GT9 (2): J7S33_05215 [QTR04328.1]; J7S33_05290 [QTR04337.1]
GT26 (1): J7S33_05530 [QTR04373.1]
GT28 (1): J7S33_22870 (MurG) [QTR06346.1]
GT39 (1): J7S33_12480 [QTR05368.1]
GT51 (2): J7S33_16060 [QTR05867.1]; J7S33_14295 [QTR05626.1]
GT87 (3): J7S33_29555 [QTR03070.1]; J7S33_29560 [QTR03071.1]; J7S33_06230 [QTR06010.1]
GT121 (1): J7S33_26875 [QTR02656.1]
PL7 (1): J7S33_28770 [QTR02950.1]
PL8 (2): J7S33_29150 (fragment) [QTR03011.1]; J7S33_29155 (fragment) [QTR03012.1]
CE4 (2): J7S33_10485 [QTR05092.1]; J7S33_00925 [QTR03654.1]
CE4+GT2 (1): J7S33_08975 [QTR04886.1]
CE9 (2): J7S33_13560 (NagA) [QTR05522.1]; J7S33_16610 (NagA) [QTR01125.1]
CE14 (2): J7S33_11785 (MshB) [QTR06118.1]; J7S33_12065 (McA) [QTR05314.1]
CEnc (1): J7S33_28250 [QTR02865.1]
AA10 (1): J7S33_25985 [QTR02522.1]
CBM2+GH18 (1): J7S33_20305 [QTR01666.1]
CBM2+PL31 (1): J7S33_00535 [QTR03589.1]
CBM5 (1): J7S33_10695 (fragment) [QTR05124.1]
CBM5+CBM12+GH19 (1): J7S33_24835 [QTR02352.1]
CBM12 (1): J7S33_12705 [QTR05405.1]
CBM13 (2): J7S33_21165 [QTR01790.1]; J7S33_03370 [QTR04047.1]
CBM32+GH92+CBMnc (1): J7S33_20635 [QTR01711.1]
CBM48+GH13 (2): J7S33_21280 (GlgX) [QTR06328.1]; J7S33_25950 (TreZ) [QTR02517.1]
CBM50 (2): J7S33_13215 [QTR05473.1]; J7S33_30845 [QTR06499.1]
CBMnc (1): J7S33_04965 [QTR04287.1]

Together, these records describe Saccharothrix algeriensis NRRL B-24137.